EMBL GEMs Corynebacterium timonense 5401744: Lysine metabolism
Organism: Corynebacterium timonense 5401744
6 reactions and 4 genes.
The model file names no subsystems; reactions are grouped by the subsystem or pathway that their identifiers have in BiGG, VMH, KEGG or MetaCyc, so a group may be only a fragment of its pathway.

- L-Lysine + O2 -> CO2 + H+ + H2O + 5-Aminopentanamide in the cytosol. Lysine oxygenase (EC 1.13.12.2), no gene assigned.
- H2O + 5-Aminopentanamide -> 5-Aminopentanoate + Ammonia in the cytosol. APENTAMAH (EC 3.5.1.30), no gene assigned.
- 2-Oxoglutarate + 5-Aminopentanoate <-> L-Glutamate + 5-Oxopentanoate in the cytosol. 5-aminopentanoate:2-oxoglutarate aminotransferase (EC 2.6.1.48), no gene assigned.
- H2O + NAD+ + 5-Oxopentanoate -> 2 H+ + NADH + Glutarate in the cytosol. Glutarate-semialdehyde:NAD+ oxidoreductase (EC 1.2.1.20), encoded by WP_019193775.1 or WP_040420815.1 or WP_040421357.1.
- ATP + CoA + Glutarate -> ADP + Phosphate + Glutaryl-CoA in the cytosol. Glutaryl-CoA synthetase (EC 6.2.1.6), no gene assigned.
- FAD + H+ + Glutaryl-CoA -> Crotonoyl-CoA + CO2 + FADH2 in the cytosol. Glutaryl-CoA dehydrogenase (citosol) (EC 1.3.99.7), encoded by WP_019193541.1.